Type II secretion/Type IV pili in Ignavibacterium album JCM 16511

Genome GCF_000258405.1 (Other_Bacteria); 7 of 27 orthologous groups present.

- GspD, Type II/type III secretion systems/type IV pilus secretin GspD/PulD/PilQ/YscC/InvG/EscC/HrcC,GspD/ SctC family (COG1450): IALB_RS02740 (WP_014559430.1, 407 aa)
- GspE, Type II secretion system/type IV pilus assembly ATPase GspE/PulE/PilB (COG2804): IALB_RS02720 (WP_014559426.1, 597 aa)
- GspF, Type II secretion system/type IV pilus membrane platform protein GspF/PulF/PilC (COG1459): IALB_RS02715 (WP_014559425.1, 458 aa)
- GspL, Type II secretion system/type IV pilus alignment protein GspL/PulL/PilM (COG4972): IALB_RS05405 (WP_014559952.1, 308 aa)
- GspM, Type II secretion system/type IV pilus alignment protein GspM/PulM/PilN (COG3166): IALB_RS02730 (WP_014559428.1, 518 aa)
- PilF, Type IV pilus assembly pilotin PilF, contains TPR repeats (COG3063): IALB_RS04340 (WP_014559739.1, 161 aa), IALB_RS05335 (WP_014559938.1, 471 aa), IALB_RS11015 (WP_014561069.1, 240 aa)
- PilT, Type IV pilus retraction ATPase PilT/PilU (COG2805): IALB_RS02725 (WP_014559427.1, 408 aa)
Not found in this genome: EpsS (COG6003), FimT (COG4970), GspC (COG3031), GspN (COG6001), GspO (COG1989), GspO (COG2165), GspS (COG6002), ComE (COG4796), PulJ (COG4795), PilO (COG3167), FimV (COG3170), PilA (COG4969), PilE (COG4968), PilJ (COG6004), PilV (COG4967), PilW (COG4966), PilX (COG4726), PilY1 (COG3419), PilX2 (COG6006), PilY2 (COG6005)
